superpathway of isoleucine and valine biosynthesis

Organism: Panicum hallii
Source: PhalliiCyc enzyme list, placed on PMN pathways by enzyme name (computationally predicted pathway/genome database)

Identifier: ILE-VAL-PWY
Pathway class: Amino acid families
Sub-pathways: L-isoleucine biosynthesis I (from threonine); L-valine biosynthesis
Evidence in the reference record: computational

Reaction steps:
[L-valine biosynthesis]
1. H+ + 2 pyruvate => (S)-2-acetolactate + CO2 (EC 2.2.1.6; ACETOLACTSYN-RXN)
   enzyme: acetolactate synthase, encoded by Pahal.1G242700, Pahal.1G300600, Pahal.8G064900
2. (S)-2-acetolactate + NADPH + H+ => (2R)-2,3-dihydroxy-3-methylbutanoate + NADP+ (EC 1.1.1.86; ACETOLACTREDUCTOISOM-RXN)
   enzyme: (2R)-2,3-dihydroxy-3-methylbutanoate:NADP+ oxidoreductase (isomerizing), encoded by Pahal.5G224200, Pahal.3G172700
3. (2R)-2,3-dihydroxy-3-methylbutanoate => 3-methyl-2-oxobutanoate + H2O (EC 4.2.1.9; DIHYDROXYISOVALDEHYDRAT-RXN)
   enzyme: 2,3-dihydroxy-isovalerate dehydratase, encoded by Pahal.6G304000
4. L-glutamate + 3-methyl-2-oxobutanoate <=> L-valine + 2-oxoglutarate (EC 2.6.1.42; BRANCHED-CHAINAMINOTRANSFERVAL-RXN)
   no enzyme is linked to this step in the database
[L-isoleucine biosynthesis I (from threonine)]
5. L-threonine => (Z)-2-aminobutenoate + H2O (RXN-15122)
   enzyme: threonine deaminase, encoded by Pahal.9G115800
6. (Z)-2-aminobutenoate => 2-iminobutanoate (RXN-15121; spontaneous)
7. 2-iminobutanoate + H2O => 2-oxobutanoate + ammonium (EC 3.5.99.10; RXN-15123; spontaneous)
   follows step 5
8. H+ + pyruvate + 2-oxobutanoate => (S)-2-aceto-2-hydroxybutanoate + CO2 (EC 2.2.1.6; ACETOOHBUTSYN-RXN)
   no enzyme is linked to this step in the database
   follows step 5
9. H+ + (S)-2-aceto-2-hydroxybutanoate + NADPH => (R)-2,3-dihydroxy-3-methylpentanoate + NADP+ (EC 1.1.1.86; ACETOOHBUTREDUCTOISOM-RXN)
   no enzyme is linked to this step in the database
10. (R)-2,3-dihydroxy-3-methylpentanoate => (3S)-3-methyl-2-oxopentanoate + H2O (EC 4.2.1.9; DIHYDROXYMETVALDEHYDRAT-RXN)
   no enzyme is linked to this step in the database
11. L-glutamate + (3S)-3-methyl-2-oxopentanoate => L-isoleucine + 2-oxoglutarate (EC 2.6.1.42; BRANCHED-CHAINAMINOTRANSFERILEU-RXN)
   no enzyme is linked to this step in the database

Genes (7): Pahal.1G242700, Pahal.1G300600, Pahal.8G064900, Pahal.5G224200, Pahal.3G172700, Pahal.6G304000, Pahal.9G115800
